# Cell cycle - Caulobacter - Rhodospirillum centenum
KEGG pathway rce04112
Organism: Rhodospirillum centenum (Prokaryotes > Bacteria > Alphaproteobacteria > Rhodospirillum)
The steps and any description are KEGG's general ones. This genome's genes are matched to them by orthology.
Class: Cellular Processes > Cell growth and death

## Interactions and regulation (reference wiring, genes placed by orthology)
  dnaA induces expression of gcrA and dnaB.
  gcrA induces expression of ctrA.
  gcrA represses expression of dnaB.
  ctrA induces expression of divK, ftsQ, ftsA, ftsW, murG, ccrM, RC1_1532 [pleD], RC1_2038 [dgcB] and RC1_1839 [rcdA].
  divK inhibits cckA.
  cckA activates RC1_1759 [chpT] by phosphorylation.
  RC1_1759 [chpT] activates ctrA by phosphorylation.
  RC1_3349 [divJ] activates divK and RC1_1532 [pleD] by phosphorylation.
  lon inhibits ccrM.
  The complex of clpP/RC1_3348 [clpP] + clpX inhibits ctrA.

## Genes
  lon (RC1_1245): ATP-dependent protease La [K01338; EC 3.4.21.53]
  clpP (RC1_1248): ATP-dependent Clp protease, proteolytic subunit ClpP, putative [K01358; EC 3.4.21.92]
  clpP (RC1_1453): ClpP protease, putative [K01358; EC 3.4.21.92]
  RC1_3348: conserved hypothetical protein [K01358; EC 3.4.21.92]
  dnaA (RC1_3057): chromosomal replication initiator protein DnaA [K02313]
  dnaB (RC1_1577): replicative DNA helicase, putative [K02314; EC 5.6.2.3]
  RC1_1532: response regulator With diguanylate cyclase (GGDEF) domain, putative [K02488; EC 2.7.7.65]
  murG (RC1_0613): UDP-N-acetylglucosamine--N-acetylmuramyl-(pentapeptide) pyrophosphoryl-undecaprenol N-acetylglucosamine transferase [K02563; EC 2.4.1.227]
  clpX (RC1_1247): ATP-dependent Clp protease, ATP-binding subunit ClpX [K03544]
  ftsW (RC1_0614): cell division protein FtsW, putative [K03588; EC 2.4.99.28]
  ftsQ (RC1_0608): cell division protein FtsQ [K03589]
  ftsA (RC1_0607): cell division protein FtsA, putative [K03590]
  RC1_3349: sensor histidine kinase, putative [K11357; EC 2.7.13.3]
  divK (RC1_1533): cell division response regulator protein DivK [K11443]
  RC1_1201: membrane-associated zinc metalloprotease, putative [K11749; EC 3.4.24.-]
  ccrM (RC1_3173): modification methylase, putative [K13581; EC 2.1.1.72]
  gcrA (RC1_0907): GcrA cell cycle regulator [K13583]
  ctrA (RC1_0209): cell cycle transcriptional regulator (CheY-like receiver domain) CtrA, putative [K13584]
  ctrA (RC1_1752): cell cycle transcriptional regulator CtrA [K13584]
  cckA (RC1_0896): cell cycle histidine kinase CckA [K13587; EC 2.7.13.3]
  cckA (RC1_4057): cell cycle histidine kinase CckA [K13587; EC 2.7.13.3]
  RC1_1759: conserved hypothetical protein [K13588]
  RC1_2038: diguanylate cyclase [K13590; EC 2.7.7.65]
  RC1_1839: regulator of CtrA degradation [K13592]
  RC1_3168: cyclic-di-GMP phosphodiesterase, flagellum assembly factor TipF [K13593]
